Organism: Megasphaera elsdenii DSM 20460. Proteins placed by automatic annotation (unreviewed entries).

Sub-pathway: (R)-pantoate from 3-methyl-2-oxobutanoate
Step 1 of 2: 3-methyl-2-oxobutanoate hydroxymethyltransferase (EC 2.1.2.11). Genes: panB (MELS_2168, G0VMJ3)
  (6R)-5,10-methylene-5,6,7,8-tetrahydrofolate + 3-methyl-2-oxobutanoate + H2O = 2-dehydropantoate + (6S)-5,6,7,8-tetrahydrofolate [RHEA:11824]
Step 2 of 2: 2-dehydropantoate 2-reductase (EC 1.1.1.169). Genes: MELS_0748 (G0VNE2)
  (R)-pantoate + NADP(+) = 2-dehydropantoate + NADPH + H(+) [RHEA:16233]

Sub-pathway: (R)-pantothenate from (R)-pantoate and beta-alanine
Step 1 of 1: pantoate--beta-alanine ligase (AMP-forming) (EC 6.3.2.1). Genes: panC (MELS_0523, G0VMR8)
  (R)-pantoate + beta-alanine + ATP = (R)-pantothenate + AMP + diphosphate + H(+) [RHEA:10912]

Pathway: (R)-pantothenate biosynthesis (cofactor biosynthesis) in Megasphaera elsdenii DSM 20460.
